L-leucine degradation in Atrichornis clamosus

Class: Amino-acid degradation. Proteins placed by automatic annotation (unreviewed entries).

Sub-pathway: (S)-3-hydroxy-3-methylglutaryl-CoA from 3-isovaleryl-CoA
Step 1 of 3: isovaleryl-CoA dehydrogenase (EC 1.3.8.4); short-chain acyl-CoA dehydrogenase (EC 1.3.8.1). Genes: Ivd (ATRCLA_R04188, A0A852P329)
  3-methylbutanoyl-CoA + oxidized [electron-transfer flavoprotein] + H(+) = 3-methylbut-2-enoyl-CoA + reduced [electron-transfer flavoprotein] [RHEA:12276]
  pentanoyl-CoA + oxidized [electron-transfer flavoprotein] + H(+) = (2E)-pentenoyl-CoA + reduced [electron-transfer flavoprotein] [RHEA:43456]
  hexanoyl-CoA + oxidized [electron-transfer flavoprotein] + H(+) = (2E)-hexenoyl-CoA + reduced [electron-transfer flavoprotein] [RHEA:43464]
  butanoyl-CoA + oxidized [electron-transfer flavoprotein] + H(+) = (2E)-butenoyl-CoA + reduced [electron-transfer flavoprotein] [RHEA:24004]
Step 2 of 3: methylcrotonoyl-CoA carboxylase (EC 6.4.1.4). Genes: Mccc2 (ATRCLA_R04034, A0A852P8D8)
  3-methylbut-2-enoyl-CoA + hydrogencarbonate + ATP = 3-methyl-(2E)-glutaconyl-CoA + ADP + phosphate + H(+) [RHEA:13589]
